# Zpz_sc00686.1.g00070.1.sm.mk targets (part 4 of 15)

Organism: Zoysia pacifica
Source: PlantRegMap

Genes with the motif in their promoter, continued:
Zpz_sc08624.1.g00010.1.am.mk, Zpz_sc02245.1.g00020.1.sm.mk, Zpz_sc05258.1.g00020.1.am.mk, Zpz_sc01464.1.g00100.1.sm.mk, Zpz_sc01405.1.g00150.1.am.mkhc, Zpz_sc00134.1.g00690.1.sm.mkhc, Zpz_sc01327.1.g00150.1.sm.mkhc, Zpz_sc02619.1.g00090.1.am.mk, Zpz_sc00707.1.g00090.1.am.mk, Zpz_sc01489.1.g00120.1.sm.mkhc, Zpz_sc00529.1.g00100.1.sm.mkhc, Zpz_sc00209.1.g00190.1.am.mk, Zpz_sc00426.1.g00300.1.am.mkhc, Zpz_sc00007.1.g00470.1.sm.mk, Zpz_sc00338.1.g00080.1.am.mk, Zpz_sc01138.1.g00010.1.sm.mkhc, Zpz_sc03110.1.g00040.1.sm.mkhc, Zpz_sc00015.1.g00680.1.am.mkhc, Zpz_sc00117.1.g00360.1.sm.mk, Zpz_sc01134.1.g00200.1.sm.mkhc, Zpz_sc00014.1.g00380.1.sm.mk, Zpz_sc00294.1.g00130.1.sm.mk, Zpz_sc00664.1.g00100.1.sm.mkhc, Zpz_sc01492.1.g00090.1.am.mk, Zpz_sc00547.1.g00090.1.sm.mkhc,
Zpz_sc00430.1.g00020.1.am.mk, Zpz_sc02813.1.g00080.1.sm.mkhc, Zpz_sc00792.1.g00190.1.am.mk, Zpz_sc02465.1.g00020.1.sm.mkhc, Zpz_sc00942.1.g00020.1.am.mk, Zpz_sc00663.1.g00160.1.sm.mk, Zpz_sc01378.1.g00030.1.am.mk, Zpz_sc01518.1.g00020.1.sm.mkhc, Zpz_sc03085.1.g00020.1.sm.mk, Zpz_sc01011.1.g00030.1.am.mk, Zpz_sc01598.1.g00060.1.am.mkhc, Zpz_sc00179.1.g00130.1.am.mk, Zpz_sc01515.1.g00110.1.sm.mk, Zpz_sc02786.1.g00030.1.am.mk, Zpz_sc00793.1.g00300.1.sm.mk, Zpz_sc00358.1.g00430.1.sm.mkhc, Zpz_sc01007.1.g00050.1.sm.mkhc, Zpz_sc01280.1.g00120.1.sm.mkhc, Zpz_sc03561.1.g00070.1.sm.mkhc, Zpz_sc00472.1.g00140.1.am.mk, Zpz_sc01562.1.g00070.1.am.mk, Zpz_sc02173.1.g00090.1.am.mk, Zpz_sc03683.1.g00020.1.am.mkhc, Zpz_sc01041.1.g00030.1.am.mk, Zpz_sc03159.1.g00010.1.sm.mk,
Zpz_sc01077.1.g00110.1.sm.mk, Zpz_sc00030.1.g00430.1.am.mk, Zpz_sc00115.1.g00310.1.sm.mkhc, Zpz_sc03824.1.g00060.1.am.mkhc, Zpz_sc00001.1.g02690.1.sm.mk, Zpz_sc02230.1.g00020.1.sm.mk, Zpz_sc01981.1.g00010.1.am.mk, Zpz_sc01122.1.g00090.1.am.mk, Zpz_sc00181.1.g00140.1.am.mk, Zpz_sc02414.1.g00040.1.sm.mk, Zpz_sc02065.1.g00020.1.am.mkhc, Zpz_sc00496.1.g00140.1.sm.mkhc, Zpz_sc00029.1.g00590.1.sm.mkhc, Zpz_sc00517.1.g00260.1.sm.mkhc, Zpz_sc01056.1.g00010.1.am.mk, Zpz_sc00108.1.g00240.1.sm.mkhc, Zpz_sc00298.1.g00080.1.am.mk, Zpz_sc00074.1.g00160.1.am.mk, Zpz_sc02072.1.g00060.1.sm.mkhc, Zpz_sc01948.1.g00050.1.sm.mkhc, Zpz_sc01021.1.g00030.1.am.mk, Zpz_sc00224.1.g00200.1.sm.mkhc, Zpz_sc00622.1.g00140.1.sm.mk, Zpz_sc00583.1.g00030.1.sm.mk, Zpz_sc04133.1.g00010.1.am.mk,
Zpz_sc00509.1.g00140.1.am.mk, Zpz_sc01049.1.g00020.1.am.mk, Zpz_sc04111.1.g00010.1.am.mkhc, Zpz_sc00948.1.g00020.1.am.mk, Zpz_sc01708.1.g00120.1.am.mk, Zpz_sc04088.1.g00050.1.sm.mkhc, Zpz_sc00274.1.g00020.1.am.mk, Zpz_sc00003.1.g00770.1.am.mk, Zpz_sc02828.1.g00040.1.sm.mkhc, Zpz_sc01212.1.g00210.1.sm.mk, Zpz_sc01483.1.g00100.1.sm.mk, Zpz_sc00463.1.g00100.1.am.mk, Zpz_sc01430.1.g00150.1.sm.mkhc, Zpz_sc00627.1.g00260.1.sm.mkhc, Zpz_sc00598.1.g00270.1.sm.mkhc, Zpz_sc00134.1.g00120.1.sm.mkhc, Zpz_sc02445.1.g00060.1.sm.mk, Zpz_sc01299.1.g00040.1.sm.mk, Zpz_sc00817.1.g00290.1.am.mk, Zpz_sc00209.1.g00450.1.sm.mkhc, Zpz_sc04850.1.g00010.1.sm.mkhc, Zpz_sc01660.1.g00150.1.am.mk, Zpz_sc00033.1.g00960.1.sm.mk, Zpz_sc00579.1.g00290.1.am.mk, Zpz_sc00534.1.g00190.1.am.mk,
Zpz_sc00939.1.g00040.1.am.mk, Zpz_sc01548.1.g00070.1.sm.mk, Zpz_sc00706.1.g00080.1.sm.mkhc, Zpz_sc00358.1.g00380.1.sm.mk, Zpz_sc00001.1.g02930.1.sm.mk, Zpz_sc02890.1.g00050.1.sm.mk, Zpz_sc01987.1.g00100.1.sm.mk, Zpz_sc00286.1.g00020.1.am.mkhc, Zpz_sc00866.1.g00160.1.am.mk, Zpz_sc02794.1.g00070.1.am.mk, Zpz_sc01871.1.g00160.1.sm.mkhc, Zpz_sc04879.1.g00010.1.am.mk, Zpz_sc01023.1.g00140.1.am.mk, Zpz_sc00269.1.g00160.1.sm.mk, Zpz_sc01154.1.g00070.1.am.mk, Zpz_sc00522.1.g00380.1.am.mk, Zpz_sc00420.1.g00180.1.sm.mk, Zpz_sc01189.1.g00240.1.am.mkhc, Zpz_sc02374.1.g00030.1.sm.mk, Zpz_sc00130.1.g00270.1.sm.mkhc, Zpz_sc00037.1.g00370.1.am.mk, Zpz_sc02121.1.g00090.1.am.mk, Zpz_sc00382.1.g00090.1.sm.mkhc, Zpz_sc00053.1.g00490.1.sm.mkhc, Zpz_sc00635.1.g00300.1.am.mk,
Zpz_sc00578.1.g00020.1.sm.mk, Zpz_sc02182.1.g00010.1.sm.mkhc, Zpz_sc00495.1.g00250.1.am.mk, Zpz_sc00497.1.g00080.1.sm.mkhc, Zpz_sc01762.1.g00010.1.am.mk, Zpz_sc00829.1.g00130.1.sm.mkhc, Zpz_sc03654.1.g00010.1.am.mk, Zpz_sc00016.1.g01240.1.am.mk, Zpz_sc00380.1.g00090.1.am.mk, Zpz_sc00867.1.g00030.1.am.mk, Zpz_sc00016.1.g00950.1.sm.mkhc, Zpz_sc00097.1.g00050.1.sm.mkhc, Zpz_sc00865.1.g00090.1.sm.mk, Zpz_sc01443.1.g00120.1.sm.mk, Zpz_sc01939.1.g00050.1.sm.mkhc, Zpz_sc00234.1.g00440.1.sm.mk, Zpz_sc02250.1.g00010.1.sm.mkhc, Zpz_sc00614.1.g00010.1.am.mk, Zpz_sc02109.1.g00110.1.am.mk, Zpz_sc00034.1.g00470.1.am.mk, Zpz_sc04667.1.g00040.1.sm.mk, Zpz_sc00375.1.g00300.1.am.mk, Zpz_sc02144.1.g00040.1.am.mk, Zpz_sc00990.1.g00080.1.sm.mkhc, Zpz_sc04279.1.g00030.1.sm.mkhc,
Zpz_sc00740.1.g00120.1.am.mk, Zpz_sc00021.1.g00530.1.am.mk, Zpz_sc00242.1.g00180.1.am.mk, Zpz_sc04346.1.g00020.1.am.mk, Zpz_sc00339.1.g00340.1.sm.mkhc, Zpz_sc02529.1.g00030.1.am.mk, Zpz_sc00239.1.g00310.1.sm.mk, Zpz_sc01331.1.g00080.1.sm.mk, Zpz_sc01840.1.g00030.1.sm.mkhc, Zpz_sc00732.1.g00050.1.sm.mk, Zpz_sc00086.1.g00570.1.sm.mk, Zpz_sc01795.1.g00050.1.am.mk, Zpz_sc00341.1.g00140.1.am.mkhc, Zpz_sc01336.1.g00080.1.am.mkhc, Zpz_sc00140.1.g00670.1.sm.mk, Zpz_sc00109.1.g00260.1.sm.mkhc, Zpz_sc03539.1.g00060.1.am.mkhc, Zpz_sc00346.1.g00400.1.sm.mk, Zpz_sc02359.1.g00090.1.am.mk, Zpz_sc02440.1.g00060.1.am.mkhc, Zpz_sc04633.1.g00050.1.sm.mk, Zpz_sc00470.1.g00220.1.am.mk, Zpz_sc00619.1.g00050.1.am.mk, Zpz_sc01645.1.g00010.1.am.mk, Zpz_sc00022.1.g00510.1.sm.mkhc,
Zpz_sc00058.1.g00730.1.am.mk, Zpz_sc00785.1.g00010.1.am.mk, Zpz_sc02090.1.g00040.1.sm.mkhc, Zpz_sc00306.1.g00340.1.am.mk, Zpz_sc00030.1.g00360.1.sm.mkhc, Zpz_sc02628.1.g00020.1.sm.mk, Zpz_sc01662.1.g00150.1.sm.mkhc, Zpz_sc00367.1.g00030.1.am.mk, Zpz_sc03173.1.g00010.1.sm.mk, Zpz_sc01376.1.g00030.1.am.mk, Zpz_sc05238.1.g00020.1.sm.mk, Zpz_sc02627.1.g00070.1.sm.mkhc, Zpz_sc00011.1.g00530.1.am.mk, Zpz_sc00160.1.g00430.1.am.mk, Zpz_sc02084.1.g00130.1.am.mk, Zpz_sc01146.1.g00250.1.sm.mkhc, Zpz_sc01559.1.g00090.1.sm.mkhc, Zpz_sc00756.1.g00180.1.am.mk, Zpz_sc00986.1.g00150.1.sm.mk, Zpz_sc00361.1.g00060.1.sm.mk, Zpz_sc06162.1.g00020.1.am.mk, Zpz_sc01414.1.g00060.1.sm.mk, Zpz_sc00109.1.g00080.1.sm.mkhc, Zpz_sc03148.1.g00010.1.sm.mk, Zpz_sc02670.1.g00050.1.sm.mkhc,
Zpz_sc00655.1.g00050.1.am.mk, Zpz_sc01552.1.g00140.1.sm.mk, Zpz_sc00841.1.g00110.1.am.mk, Zpz_sc00794.1.g00110.1.am.mk, Zpz_sc00703.1.g00100.1.am.mk, Zpz_sc06697.1.g00030.1.am.mk, Zpz_sc00608.1.g00170.1.am.mk, Zpz_sc01828.1.g00070.1.am.mkhc, Zpz_sc00501.1.g00320.1.am.mkhc, Zpz_sc01610.1.g00080.1.am.mk, Zpz_sc02902.1.g00020.1.am.mk, Zpz_sc00005.1.g00160.1.sm.mkhc, Zpz_sc00015.1.g00700.1.am.mk, Zpz_sc00068.1.g00220.1.sm.mk, Zpz_sc00911.1.g00080.1.am.mkhc, Zpz_sc00738.1.g00190.1.am.mk, Zpz_sc04315.1.g00040.1.am.mk, Zpz_sc02686.1.g00050.1.sm.mkhc, Zpz_sc00727.1.g00100.1.sm.mk, Zpz_sc00220.1.g00160.1.am.mk, Zpz_sc03320.1.g00020.1.am.mk, Zpz_sc01614.1.g00040.1.am.mk, Zpz_sc00533.1.g00330.1.am.mk, Zpz_sc00167.1.g00060.1.am.mk, Zpz_sc00689.1.g00070.1.sm.mk,
Zpz_sc04621.1.g00020.1.sm.mkhc, Zpz_sc06413.1.g00010.1.am.mk, Zpz_sc04882.1.g00030.1.am.mk, Zpz_sc00198.1.g00120.1.am.mkhc, Zpz_sc03052.1.g00050.1.sm.mkhc, Zpz_sc02010.1.g00070.1.sm.mk, Zpz_sc01023.1.g00080.1.am.mk, Zpz_sc00998.1.g00290.1.sm.mkhc, Zpz_sc04959.1.g00010.1.am.mk, Zpz_sc01668.1.g00110.1.am.mk, Zpz_sc01871.1.g00120.1.sm.mkhc, Zpz_sc00158.1.g00160.1.am.mk, Zpz_sc00175.1.g00460.1.am.mk, Zpz_sc00704.1.g00090.1.am.mk, Zpz_sc03417.1.g00010.1.am.mkhc, Zpz_sc00241.1.g00260.1.sm.mk, Zpz_sc04493.1.g00030.1.sm.mk, Zpz_sc00760.1.g00170.1.sm.mk, Zpz_sc00999.1.g00110.1.sm.mkhc, Zpz_sc02068.1.g00070.1.sm.mkhc, Zpz_sc01021.1.g00100.1.sm.mkhc, Zpz_sc00297.1.g00180.1.am.mk, Zpz_sc01248.1.g00070.1.sm.mk, Zpz_sc00764.1.g00090.1.sm.mkhc, Zpz_sc00713.1.g00060.1.am.mkhc,
Zpz_sc00286.1.g00280.1.am.mk, Zpz_sc03130.1.g00100.1.sm.mkhc, Zpz_sc00559.1.g00220.1.am.mk, Zpz_sc00034.1.g00730.1.sm.mkhc, Zpz_sc01221.1.g00100.1.sm.mkhc, Zpz_sc01692.1.g00020.1.sm.mk, Zpz_sc02764.1.g00030.1.am.mk, Zpz_sc00251.1.g00260.1.sm.mkhc, Zpz_sc00089.1.g00110.1.sm.mkhc, Zpz_sc02088.1.g00150.1.sm.mk, Zpz_sc01121.1.g00190.1.am.mk, Zpz_sc03231.1.g00010.1.sm.mk, Zpz_sc00244.1.g00250.1.sm.mk, Zpz_sc00414.1.g00390.1.am.mk, Zpz_sc04592.1.g00020.1.sm.mkhc, Zpz_sc02445.1.g00050.1.sm.mk, Zpz_sc00110.1.g00550.1.sm.mkhc, Zpz_sc04043.1.g00020.1.sm.mk, Zpz_sc00151.1.g00020.1.am.mk, Zpz_sc02354.1.g00020.1.sm.mk, Zpz_sc02448.1.g00110.1.sm.mk, Zpz_sc05065.1.g00010.1.sm.mk, Zpz_sc03582.1.g00100.1.am.mk, Zpz_sc00412.1.g00410.1.sm.mkhc, Zpz_sc00627.1.g00070.1.sm.mkhc,
Zpz_sc00077.1.g00390.1.am.mkhc, Zpz_sc02260.1.g00010.1.sm.mkhc, Zpz_sc00222.1.g00190.1.sm.mkhc, Zpz_sc00192.1.g00010.1.am.mk, Zpz_sc01503.1.g00060.1.am.mk, Zpz_sc06317.1.g00010.1.am.mk, Zpz_sc02399.1.g00100.1.sm.mk, Zpz_sc00058.1.g00580.1.am.mk, Zpz_sc01134.1.g00120.1.sm.mkhc, Zpz_sc02312.1.g00040.1.sm.mkhc, Zpz_sc04233.1.g00010.1.am.mk, Zpz_sc03242.1.g00030.1.am.mk, Zpz_sc00036.1.g01020.1.sm.mkhc, Zpz_sc01339.1.g00120.1.sm.mkhc, Zpz_sc01072.1.g00150.1.sm.mk, Zpz_sc00013.1.g01000.1.am.mk, Zpz_sc00482.1.g00120.1.sm.mkhc, Zpz_sc00121.1.g00050.1.sm.mk, Zpz_sc01373.1.g00250.1.sm.mkhc, Zpz_sc00629.1.g00050.1.am.mk, Zpz_sc00890.1.g00070.1.sm.mkhc, Zpz_sc01555.1.g00020.1.am.mk, Zpz_sc00421.1.g00350.1.sm.mk, Zpz_sc00371.1.g00420.1.sm.mk, Zpz_sc00372.1.g00190.1.sm.mkhc,
Zpz_sc02850.1.g00030.1.sm.mkhc, Zpz_sc00033.1.g00370.1.am.mk, Zpz_sc06049.1.g00010.1.am.mk, Zpz_sc02825.1.g00030.1.sm.mkhc, Zpz_sc00201.1.g00030.1.sm.mk, Zpz_sc01307.1.g00130.1.sm.mk, Zpz_sc01187.1.g00070.1.am.mkhc, Zpz_sc00614.1.g00050.1.am.mk, Zpz_sc00551.1.g00100.1.sm.mkhc, Zpz_sc00892.1.g00080.1.sm.mkhc, Zpz_sc00055.1.g00740.1.sm.mkhc, Zpz_sc01467.1.g00100.1.sm.mk, Zpz_sc00942.1.g00120.1.am.mk, Zpz_sc00155.1.g00560.1.sm.mk, Zpz_sc00046.1.g00440.1.am.mkhc, Zpz_sc00690.1.g00260.1.sm.mk, Zpz_sc00264.1.g00190.1.am.mk, Zpz_sc03628.1.g00030.1.am.mkhc, Zpz_sc00770.1.g00090.1.sm.mk, Zpz_sc00029.1.g00340.1.am.mk, Zpz_sc00912.1.g00270.1.am.mk, Zpz_sc01032.1.g00210.1.am.mk, Zpz_sc01921.1.g00080.1.sm.mkhc, Zpz_sc01087.1.g00250.1.am.mkhc, Zpz_sc06921.1.g00010.1.am.mk,
Zpz_sc00053.1.g00610.1.sm.mkhc, Zpz_sc00318.1.g00280.1.sm.mkhc, Zpz_sc00584.1.g00340.1.am.mk, Zpz_sc00257.1.g00150.1.sm.mkhc, Zpz_sc01164.1.g00140.1.am.mk, Zpz_sc00148.1.g00320.1.sm.mk, Zpz_sc00124.1.g00630.1.am.mkhc, Zpz_sc01041.1.g00070.1.sm.mk, Zpz_sc03539.1.g00040.1.sm.mkhc, Zpz_sc00878.1.g00280.1.es.mkhc, Zpz_sc04451.1.g00030.1.am.mk, Zpz_sc01292.1.g00070.1.am.mk, Zpz_sc00315.1.g00060.1.am.mk, Zpz_sc00124.1.g00340.1.am.mk, Zpz_sc00784.1.g00130.1.sm.mkhc, Zpz_sc00546.1.g00310.1.sm.mk, Zpz_sc00158.1.g00520.1.sm.mk, Zpz_sc01282.1.g00030.1.sm.mk, Zpz_sc01421.1.g00120.1.sm.mkhc, Zpz_sc00486.1.g00110.1.sm.mkhc, Zpz_sc00043.1.g00590.1.am.mk, Zpz_sc01245.1.g00140.1.sm.mkhc, Zpz_sc00338.1.g00350.1.am.mkhc, Zpz_sc01146.1.g00060.1.am.mk, Zpz_sc00485.1.g00010.1.am.mk,
Zpz_sc00382.1.g00110.1.sm.mkhc, Zpz_sc03500.1.g00010.1.sm.mk, Zpz_sc00523.1.g00140.1.am.mk, Zpz_sc02613.1.g00060.1.sm.mkhc, Zpz_sc00200.1.g00310.1.sm.mk, Zpz_sc00532.1.g00330.1.sm.mkhc, Zpz_sc01894.1.g00100.1.sm.mkhc, Zpz_sc01078.1.g00170.1.sm.mk, Zpz_sc02074.1.g00090.1.sm.mkhc, Zpz_sc00450.1.g00130.1.am.mk, Zpz_sc02694.1.g00100.1.am.mk, Zpz_sc02517.1.g00060.1.sm.mk, Zpz_sc00589.1.g00060.1.sm.mk, Zpz_sc01486.1.g00090.1.sm.mkhc, Zpz_sc00273.1.g00020.1.am.mk, Zpz_sc01292.1.g00080.1.am.mk, Zpz_sc00058.1.g00670.1.am.mk, Zpz_sc00041.1.g00280.1.am.mk, Zpz_sc00286.1.g00210.1.sm.mk, Zpz_sc00586.1.g00170.1.am.mkhc, Zpz_sc00029.1.g00730.1.sm.mkhc, Zpz_sc02547.1.g00120.1.am.mk, Zpz_sc00609.1.g00260.1.sm.mkhc, Zpz_sc01160.1.g00200.1.am.mk, Zpz_sc03142.1.g00040.1.am.mk,
Zpz_sc00923.1.g00240.1.am.mk, Zpz_sc02242.1.g00150.1.am.mk, Zpz_sc00604.1.g00040.1.sm.mk, Zpz_sc00506.1.g00170.1.am.mk, Zpz_sc00851.1.g00120.1.sm.mkhc, Zpz_sc01337.1.g00180.1.am.mk, Zpz_sc01237.1.g00030.1.am.mk, Zpz_sc05452.1.g00020.1.sm.mk, Zpz_sc01376.1.g00020.1.am.mkhc, Zpz_sc00768.1.g00030.1.sm.mk, Zpz_sc00017.1.g00080.1.am.mk, Zpz_sc00022.1.g00420.1.am.mk, Zpz_sc07198.1.g00010.1.am.mk, Zpz_sc01159.1.g00090.1.am.mk, Zpz_sc01538.1.g00040.1.am.mk, Zpz_sc00608.1.g00020.1.sm.mkhc, Zpz_sc00526.1.g00150.1.sm.mkhc, Zpz_sc00475.1.g00210.1.sm.mk, Zpz_sc02144.1.g00130.1.sm.mkhc, Zpz_sc02446.1.g00100.1.sm.mk, Zpz_sc00088.1.g00830.1.sm.mk, Zpz_sc00836.1.g00020.1.am.mk, Zpz_sc00546.1.g00070.1.am.mk, Zpz_sc00137.1.g00410.1.am.mk, Zpz_sc00490.1.g00100.1.sm.mk,
Zpz_sc00121.1.g00630.1.am.mkhc, Zpz_sc00702.1.g00090.1.sm.mkhc, Zpz_sc00410.1.g00100.1.sm.mk, Zpz_sc01070.1.g00130.1.am.mk, Zpz_sc00687.1.g00120.1.sm.mkhc, Zpz_sc01647.1.g00190.1.sm.mkhc, Zpz_sc02385.1.g00050.1.am.mk, Zpz_sc02182.1.g00100.1.sm.mkhc, Zpz_sc00964.1.g00140.1.am.mk, Zpz_sc01587.1.g00070.1.am.mk, Zpz_sc00158.1.g00620.1.sm.mkhc, Zpz_sc00115.1.g00070.1.sm.mk, Zpz_sc01333.1.g00100.1.sm.mk, Zpz_sc04829.1.g00030.1.am.mk, Zpz_sc00026.1.g00550.1.sm.mk, Zpz_sc01954.1.g00050.1.sm.mkhc, Zpz_sc01037.1.g00030.1.sm.mk, Zpz_sc00242.1.g00470.1.am.mk, Zpz_sc00964.1.g00130.1.am.mk, Zpz_sc00760.1.g00350.1.sm.mkhc, Zpz_sc09348.1.g00010.1.am.mk, Zpz_sc01864.1.g00080.1.am.mk, Zpz_sc01711.1.g00090.1.am.mk, Zpz_sc00006.1.g00310.1.am.mk, Zpz_sc00465.1.g00270.1.sm.mk,
Zpz_sc00205.1.g00020.1.sm.mk, Zpz_sc00481.1.g00110.1.am.mk, Zpz_sc00357.1.g00060.1.am.mk, Zpz_sc00064.1.g00180.1.am.mk, Zpz_sc00142.1.g00630.1.sm.mkhc, Zpz_sc00134.1.g00030.1.sm.mk, Zpz_sc03057.1.g00020.1.sm.mkhc, Zpz_sc00172.1.g00390.1.am.mk, Zpz_sc00384.1.g00030.1.am.mk, Zpz_sc01376.1.g00070.1.am.mk, Zpz_sc01237.1.g00080.1.am.mk, Zpz_sc00092.1.g00100.1.sm.mk, Zpz_sc01330.1.g00030.1.sm.mk, Zpz_sc06104.1.g00010.1.am.mk, Zpz_sc01381.1.g00130.1.am.mk, Zpz_sc00169.1.g00060.1.sm.mk, Zpz_sc00271.1.g00010.1.am.mk, Zpz_sc00064.1.g00410.1.sm.mkhc, Zpz_sc00058.1.g00590.1.sm.mk, Zpz_sc00484.1.g00110.1.sm.mk, Zpz_sc02777.1.g00030.1.am.mk, Zpz_sc00168.1.g00300.1.sm.mkhc, Zpz_sc04177.1.g00030.1.am.mkhc, Zpz_sc01696.1.g00140.1.am.mk, Zpz_sc01996.1.g00040.1.sm.mkhc,
Zpz_sc01730.1.g00100.1.sm.mk, Zpz_sc00915.1.g00260.1.sm.mkhc, Zpz_sc06375.1.g00010.1.am.mk, Zpz_sc01051.1.g00040.1.sm.mk, Zpz_sc00088.1.g00570.1.sm.mkhc, Zpz_sc00004.1.g01720.1.am.mk, Zpz_sc00527.1.g00160.1.sm.mk, Zpz_sc01728.1.g00010.1.am.mk, Zpz_sc01331.1.g00040.1.sm.mkhc, Zpz_sc00547.1.g00160.1.am.mk, Zpz_sc01089.1.g00020.1.am.mk, Zpz_sc00768.1.g00160.1.sm.mk, Zpz_sc00036.1.g00180.1.sm.mk, Zpz_sc03797.1.g00010.1.sm.mkhc, Zpz_sc03394.1.g00030.1.am.mk, Zpz_sc03565.1.g00040.1.sm.mkhc, Zpz_sc01632.1.g00110.1.sm.mk, Zpz_sc01179.1.g00270.1.am.mk, Zpz_sc03102.1.g00030.1.am.mkhc, Zpz_sc00901.1.g00040.1.sm.mk, Zpz_sc00422.1.g00010.1.am.mk, Zpz_sc02440.1.g00090.1.sm.mk, Zpz_sc00036.1.g00260.1.am.mk, Zpz_sc01250.1.g00190.1.am.mk, Zpz_sc00907.1.g00240.1.am.mk,
Zpz_sc00239.1.g00150.1.sm.mkhc, Zpz_sc01510.1.g00100.1.sm.mkhc, Zpz_sc02436.1.g00030.1.am.mk, Zpz_sc00825.1.g00090.1.am.mk, Zpz_sc00864.1.g00010.1.sm.mk, Zpz_sc00279.1.g00440.1.am.mkhc, Zpz_sc01185.1.g00180.1.am.mk, Zpz_sc00634.1.g00160.1.sm.mk, Zpz_sc00621.1.g00210.1.am.mk, Zpz_sc02680.1.g00100.1.am.mkhc, Zpz_sc01727.1.g00180.1.sm.mk, Zpz_sc02438.1.g00070.1.am.mkhc, Zpz_sc03525.1.g00040.1.am.mk, Zpz_sc03162.1.g00080.1.am.mk, Zpz_sc00965.1.g00040.1.am.mk, Zpz_sc00157.1.g00280.1.sm.mkhc, Zpz_sc00356.1.g00400.1.es.mkhc, Zpz_sc01695.1.g00050.1.am.mk, Zpz_sc00717.1.g00240.1.sm.mkhc, Zpz_sc00790.1.g00130.1.am.mk, Zpz_sc00858.1.g00210.1.am.mkhc, Zpz_sc02036.1.g00140.1.sm.mk, Zpz_sc01185.1.g00220.1.sm.mkhc, Zpz_sc09330.1.g00010.1.sm.mk, Zpz_sc00104.1.g00370.1.sm.mkhc,
Zpz_sc00844.1.g00130.1.am.mk, Zpz_sc00432.1.g00110.1.sm.mk, Zpz_sc00812.1.g00210.1.am.mk, Zpz_sc00608.1.g00150.1.sm.mk, Zpz_sc00310.1.g00250.1.am.mk, Zpz_sc00292.1.g00070.1.am.mkhc, Zpz_sc01244.1.g00070.1.am.mk, Zpz_sc04364.1.g00040.1.am.mk, Zpz_sc01256.1.g00190.1.sm.mk, Zpz_sc02912.1.g00020.1.am.mkhc, Zpz_sc00486.1.g00260.1.sm.mk, Zpz_sc03047.1.g00100.1.sm.mk, Zpz_sc00279.1.g00460.1.sm.mkhc, Zpz_sc01642.1.g00120.1.sm.mkhc, Zpz_sc01150.1.g00180.1.am.mk, Zpz_sc08529.1.g00010.1.am.mk, Zpz_sc02256.1.g00050.1.sm.mk, Zpz_sc00001.1.g00980.1.sm.mk, Zpz_sc01967.1.g00050.1.am.mk, Zpz_sc04056.1.g00020.1.sm.mkhc, Zpz_sc04478.1.g00010.1.sm.mk, Zpz_sc01634.1.g00110.1.am.mkhc, Zpz_sc02037.1.g00090.1.sm.mk, Zpz_sc05480.1.g00010.1.sm.mk, Zpz_sc00194.1.g00020.1.am.mk,
Zpz_sc01930.1.g00020.1.am.mk, Zpz_sc01078.1.g00300.1.sm.mk, Zpz_sc00027.1.g00870.1.am.mk, Zpz_sc03280.1.g00030.1.sm.mk, Zpz_sc00398.1.g00200.1.am.mk, Zpz_sc02944.1.g00020.1.sm.mkhc, Zpz_sc01129.1.g00050.1.sm.mk, Zpz_sc02854.1.g00030.1.sm.mkhc, Zpz_sc04163.1.g00050.1.sm.mkhc, Zpz_sc00881.1.g00060.1.sm.mk, Zpz_sc04686.1.g00010.1.am.mk, Zpz_sc05064.1.g00010.1.sm.mk, Zpz_sc00259.1.g00260.1.am.mk, Zpz_sc02685.1.g00040.1.am.mk, Zpz_sc03633.1.g00040.1.am.mk, Zpz_sc02946.1.g00020.1.am.mk, Zpz_sc00020.1.g00710.1.sm.mkhc, Zpz_sc00001.1.g02770.1.am.mk, Zpz_sc00809.1.g00170.1.sm.mk, Zpz_sc06213.1.g00020.1.am.mk, Zpz_sc01368.1.g00140.1.sm.mkhc, Zpz_sc04263.1.g00010.1.am.mk, Zpz_sc00923.1.g00190.1.am.mk, Zpz_sc06002.1.g00010.1.am.mk, Zpz_sc00448.1.g00010.1.sm.mk,
Zpz_sc00667.1.g00040.1.sm.mk, Zpz_sc01606.1.g00100.1.sm.mk, Zpz_sc00650.1.g00160.1.am.mk, Zpz_sc00134.1.g00170.1.am.mk, Zpz_sc02616.1.g00010.1.sm.mkhc, Zpz_sc02765.1.g00070.1.sm.mkhc, Zpz_sc03525.1.g00060.1.sm.mkhc, Zpz_sc00883.1.g00120.1.sm.mk, Zpz_sc00366.1.g00290.1.sm.mk, Zpz_sc00058.1.g00200.1.sm.mk, Zpz_sc00006.1.g00090.1.sm.mk, Zpz_sc01687.1.g00150.1.sm.mkhc, Zpz_sc01314.1.g00190.1.sm.mk, Zpz_sc01237.1.g00010.1.sm.mkhc, Zpz_sc02896.1.g00050.1.sm.mk, Zpz_sc00916.1.g00130.1.sm.mkhc, Zpz_sc01130.1.g00030.1.sm.mk, Zpz_sc00302.1.g00410.1.sm.mk, Zpz_sc00395.1.g00460.1.sm.mk, Zpz_sc00286.1.g00420.1.am.mk, Zpz_sc01107.1.g00040.1.sm.mkhc, Zpz_sc04280.1.g00060.1.am.mk, Zpz_sc02147.1.g00030.1.am.mk, Zpz_sc02461.1.g00050.1.sm.mkhc, Zpz_sc05929.1.g00020.1.am.mk,
Zpz_sc00423.1.g00350.1.am.mk, Zpz_sc01508.1.g00040.1.am.mk, Zpz_sc00190.1.g00170.1.am.mkhc, Zpz_sc00113.1.g00520.1.am.mk, Zpz_sc01443.1.g00170.1.sm.mkhc, Zpz_sc05967.1.g00020.1.am.mk, Zpz_sc02941.1.g00050.1.sm.mk, Zpz_sc01281.1.g00110.1.sm.mk, Zpz_sc00481.1.g00160.1.sm.mkhc, Zpz_sc00257.1.g00270.1.am.mk, Zpz_sc01087.1.g00150.1.sm.mk, Zpz_sc00112.1.g00080.1.am.mk, Zpz_sc00951.1.g00110.1.sm.mk, Zpz_sc00195.1.g00170.1.am.mk, Zpz_sc01270.1.g00040.1.sm.mkhc, Zpz_sc00889.1.g00280.1.sm.mk, Zpz_sc01104.1.g00110.1.sm.mk, Zpz_sc00889.1.g00210.1.am.mkhc, Zpz_sc01124.1.g00020.1.sm.mkhc, Zpz_sc00092.1.g00210.1.sm.mkhc, Zpz_sc04158.1.g00050.1.am.mk, Zpz_sc02720.1.g00090.1.am.mk, Zpz_sc00166.1.g00270.1.am.mk, Zpz_sc00764.1.g00060.1.sm.mk, Zpz_sc01610.1.g00030.1.sm.mkhc,
Zpz_sc00371.1.g00340.1.am.mkhc, Zpz_sc00339.1.g00100.1.sm.mk, Zpz_sc00062.1.g00600.1.sm.mk, Zpz_sc05127.1.g00010.1.am.mk, Zpz_sc02951.1.g00020.1.am.mk, Zpz_sc00870.1.g00190.1.sm.mk, Zpz_sc03407.1.g00060.1.sm.mk, Zpz_sc02713.1.g00010.1.am.mk, Zpz_sc02556.1.g00030.1.sm.mk, Zpz_sc00064.1.g00270.1.sm.mkhc, Zpz_sc00206.1.g00470.1.sm.mkhc, Zpz_sc00001.1.g00990.1.sm.mkhc, Zpz_sc00016.1.g01330.1.am.mk, Zpz_sc00625.1.g00050.1.sm.mk, Zpz_sc00108.1.g00080.1.sm.mkhc, Zpz_sc00932.1.g00180.1.am.mk, Zpz_sc01681.1.g00120.1.sm.mkhc, Zpz_sc01292.1.g00130.1.sm.mk, Zpz_sc00629.1.g00140.1.sm.mkhc, Zpz_sc01294.1.g00130.1.sm.mkhc, Zpz_sc01027.1.g00110.1.sm.mk, Zpz_sc03126.1.g00050.1.am.mk, Zpz_sc00340.1.g00010.1.sm.mkhc, Zpz_sc03271.1.g00080.1.sm.mk, Zpz_sc00981.1.g00170.1.am.mk,
Zpz_sc00339.1.g00290.1.am.mk, Zpz_sc00947.1.g00060.1.sm.mkhc, Zpz_sc00013.1.g00270.1.am.mkhc, Zpz_sc00505.1.g00100.1.am.mk, Zpz_sc00785.1.g00210.1.am.mk, Zpz_sc00031.1.g00860.1.sm.mk, Zpz_sc03443.1.g00050.1.sm.mk, Zpz_sc01304.1.g00020.1.am.mk, Zpz_sc02213.1.g00160.1.am.mk, Zpz_sc00460.1.g00210.1.sm.mkhc, Zpz_sc01655.1.g00080.1.sm.mkhc, Zpz_sc01572.1.g00020.1.am.mk, Zpz_sc00023.1.g00360.1.sm.mkhc, Zpz_sc02575.1.g00020.1.sm.mkhc, Zpz_sc00716.1.g00150.1.sm.mkhc, Zpz_sc00345.1.g00140.1.sm.mk, Zpz_sc01403.1.g00020.1.sm.mkhc, Zpz_sc01454.1.g00040.1.sm.mkhc, Zpz_sc02352.1.g00090.1.am.mk, Zpz_sc03202.1.g00060.1.sm.mkhc, Zpz_sc00238.1.g00140.1.sm.mkhc, Zpz_sc00138.1.g00230.1.sm.mkhc, Zpz_sc00840.1.g00070.1.am.mk, Zpz_sc00206.1.g00260.1.am.mk, Zpz_sc01045.1.g00010.1.am.mk,
Zpz_sc00369.1.g00060.1.sm.mkhc, Zpz_sc04352.1.g00010.1.sm.mkhc, Zpz_sc02138.1.g00030.1.am.mkhc, Zpz_sc05002.1.g00020.1.am.mk, Zpz_sc02549.1.g00080.1.sm.mkhc, Zpz_sc02996.1.g00110.1.sm.mkhc, Zpz_sc01782.1.g00050.1.sm.mk, Zpz_sc02191.1.g00120.1.am.mkhc, Zpz_sc03583.1.g00050.1.am.mk, Zpz_sc00633.1.g00040.1.sm.mk, Zpz_sc02252.1.g00020.1.sm.mkhc, Zpz_sc00570.1.g00020.1.am.mkhc, Zpz_sc00048.1.g00730.1.am.mkhc, Zpz_sc01217.1.g00010.1.sm.mkhc, Zpz_sc00220.1.g00350.1.sm.mkhc, Zpz_sc00042.1.g00290.1.sm.mk, Zpz_sc00151.1.g00050.1.am.mk, Zpz_sc00235.1.g00500.1.sm.mkhc, Zpz_sc00063.1.g00470.1.sm.mkhc, Zpz_sc01847.1.g00100.1.am.mk, Zpz_sc00517.1.g00300.1.sm.mk, Zpz_sc01671.1.g00030.1.sm.mk, Zpz_sc00003.1.g02020.1.sm.mk, Zpz_sc00034.1.g00590.1.am.mk, Zpz_sc01251.1.g00140.1.am.mk,
Zpz_sc03640.1.g00070.1.sm.mk, Zpz_sc02395.1.g00050.1.sm.mk, Zpz_sc02203.1.g00020.1.am.mkhc, Zpz_sc00527.1.g00410.1.am.mk, Zpz_sc02389.1.g00090.1.sm.mkhc, Zpz_sc00135.1.g00030.1.am.mk, Zpz_sc01796.1.g00140.1.sm.mkhc, Zpz_sc00035.1.g00220.1.sm.mkhc, Zpz_sc05449.1.g00020.1.am.mk, Zpz_sc02359.1.g00100.1.sm.mkhc, Zpz_sc04543.1.g00020.1.am.mk, Zpz_sc00951.1.g00050.1.sm.mkhc, Zpz_sc00522.1.g00090.1.sm.mkhc, Zpz_sc00223.1.g00190.1.am.mkhc, Zpz_sc02477.1.g00110.1.am.mk, Zpz_sc00088.1.g00470.1.sm.mk, Zpz_sc00314.1.g00420.1.am.mk, Zpz_sc01144.1.g00100.1.am.mk, Zpz_sc01947.1.g00060.1.sm.mkhc, Zpz_sc00315.1.g00270.1.sm.mkhc, Zpz_sc03162.1.g00030.1.sm.mkhc, Zpz_sc00024.1.g00090.1.sm.mkhc, Zpz_sc01241.1.g00040.1.am.mkhc, Zpz_sc06206.1.g00030.1.sm.mk, Zpz_sc00622.1.g00090.1.am.mk,
Zpz_sc00165.1.g00190.1.sm.mkhc, Zpz_sc02093.1.g00090.1.sm.mk, Zpz_sc03307.1.g00060.1.sm.mkhc, Zpz_sc00733.1.g00020.1.am.mk, Zpz_sc03711.1.g00050.1.am.mk, Zpz_sc03178.1.g00070.1.am.mkhc, Zpz_sc06020.1.g00020.1.am.mk, Zpz_sc04773.1.g00030.1.am.mk, Zpz_sc00345.1.g00080.1.sm.mk, Zpz_sc00951.1.g00060.1.sm.mkhc, Zpz_sc02458.1.g00080.1.am.mk, Zpz_sc00406.1.g00310.1.sm.mk, Zpz_sc05843.1.g00010.1.am.mk, Zpz_sc01140.1.g00070.1.sm.mkhc, Zpz_sc04830.1.g00010.1.sm.mkhc, Zpz_sc05802.1.g00020.1.am.mkhc, Zpz_sc03408.1.g00060.1.sm.mk, Zpz_sc01148.1.g00160.1.sm.mk, Zpz_sc00694.1.g00110.1.sm.mkhc, Zpz_sc00836.1.g00010.1.am.mk, Zpz_sc01801.1.g00090.1.am.mkhc, Zpz_sc01802.1.g00070.1.am.mkhc, Zpz_sc00301.1.g00180.1.sm.mkhc, Zpz_sc03198.1.g00040.1.am.mk, Zpz_sc02876.1.g00020.1.am.mk,
Zpz_sc02392.1.g00020.1.sm.mk, Zpz_sc00341.1.g00370.1.am.mk, Zpz_sc06750.1.g00010.1.sm.mk, Zpz_sc02998.1.g00030.1.am.mk, Zpz_sc00040.1.g00640.1.sm.mkhc, Zpz_sc00771.1.g00120.1.sm.mk, Zpz_sc00438.1.g00210.1.sm.mkhc, Zpz_sc02955.1.g00070.1.sm.mkhc, Zpz_sc03315.1.g00020.1.sm.mkhc, Zpz_sc00839.1.g00030.1.sm.mkhc, Zpz_sc04393.1.g00050.1.sm.mkhc, Zpz_sc00416.1.g00010.1.sm.mk, Zpz_sc00807.1.g00160.1.sm.mkhc, Zpz_sc01894.1.g00130.1.am.mk, Zpz_sc00291.1.g00190.1.am.mk, Zpz_sc00671.1.g00050.1.am.mk, Zpz_sc00388.1.g00050.1.am.mk, Zpz_sc04223.1.g00040.1.sm.mkhc, Zpz_sc01106.1.g00140.1.sm.mk, Zpz_sc00714.1.g00250.1.sm.mkhc, Zpz_sc00692.1.g00120.1.sm.mk, Zpz_sc00288.1.g00060.1.sm.mk, Zpz_sc00225.1.g00180.1.sm.mk, Zpz_sc00533.1.g00180.1.am.mk, Zpz_sc02360.1.g00030.1.am.mk,
Zpz_sc00014.1.g00700.1.sm.mkhc, Zpz_sc00842.1.g00060.1.am.mkhc, Zpz_sc01201.1.g00100.1.sm.mk, Zpz_sc02619.1.g00010.1.am.mk, Zpz_sc00001.1.g00650.1.sm.mkhc, Zpz_sc00967.1.g00030.1.sm.mk, Zpz_sc00007.1.g00600.1.sm.mk, Zpz_sc00188.1.g00280.1.sm.mk, Zpz_sc00591.1.g00210.1.sm.mkhc, Zpz_sc02457.1.g00090.1.am.mk, Zpz_sc00020.1.g00140.1.sm.mkhc, Zpz_sc00026.1.g00470.1.am.mk, Zpz_sc00699.1.g00270.1.sm.mkhc, Zpz_sc01229.1.g00130.1.am.mk, Zpz_sc00746.1.g00040.1.sm.mkhc, Zpz_sc00281.1.g00550.1.am.mk, Zpz_sc00437.1.g00120.1.sm.mk, Zpz_sc00179.1.g00150.1.sm.mk, Zpz_sc00661.1.g00030.1.sm.mkhc, Zpz_sc01976.1.g00040.1.sm.mkhc, Zpz_sc01614.1.g00070.1.am.mk, Zpz_sc00315.1.g00070.1.sm.mkhc, Zpz_sc00287.1.g00210.1.am.mk, Zpz_sc03231.1.g00040.1.sm.mkhc, Zpz_sc00298.1.g00240.1.am.mkhc,
Zpz_sc01826.1.g00050.1.sm.mkhc, Zpz_sc04706.1.g00030.1.sm.mkhc, Zpz_sc00368.1.g00350.1.am.mkhc, Zpz_sc00931.1.g00020.1.sm.mk, Zpz_sc00004.1.g01680.1.sm.mkhc, Zpz_sc00032.1.g00040.1.sm.mk, Zpz_sc00703.1.g00210.1.am.mk, Zpz_sc00676.1.g00160.1.sm.mkhc, Zpz_sc00395.1.g00220.1.sm.mk, Zpz_sc00062.1.g00730.1.sm.mk, Zpz_sc05584.1.g00030.1.am.mk, Zpz_sc01641.1.g00020.1.sm.mkhc, Zpz_sc00289.1.g00240.1.am.mk, Zpz_sc01778.1.g00100.1.sm.mk, Zpz_sc00282.1.g00450.1.am.mkhc, Zpz_sc00411.1.g00230.1.sm.mkhc, Zpz_sc03591.1.g00040.1.am.mk, Zpz_sc01752.1.g00080.1.sm.mk, Zpz_sc00802.1.g00280.1.sm.mk, Zpz_sc01131.1.g00040.1.am.mk, Zpz_sc01365.1.g00140.1.am.mk, Zpz_sc01314.1.g00200.1.sm.mk, Zpz_sc01857.1.g00080.1.sm.mk, Zpz_sc00517.1.g00330.1.sm.mk, Zpz_sc02770.1.g00070.1.sm.mkhc,
Zpz_sc03867.1.g00030.1.sm.mkhc, Zpz_sc02101.1.g00060.1.am.mk, Zpz_sc01221.1.g00190.1.am.mk, Zpz_sc00264.1.g00240.1.am.mk, Zpz_sc02844.1.g00070.1.am.mk, Zpz_sc01148.1.g00130.1.sm.mk, Zpz_sc01740.1.g00040.1.sm.mk, Zpz_sc00635.1.g00050.1.am.mk, Zpz_sc03546.1.g00060.1.am.mk, Zpz_sc00062.1.g00680.1.sm.mkhc, Zpz_sc00181.1.g00300.1.sm.mkhc, Zpz_sc02118.1.g00020.1.am.mkhc, Zpz_sc02471.1.g00020.1.es.mkhc, Zpz_sc02250.1.g00070.1.am.mkhc, Zpz_sc00657.1.g00380.1.am.mkhc, Zpz_sc03573.1.g00070.1.sm.mkhc, Zpz_sc02009.1.g00170.1.sm.mkhc, Zpz_sc04517.1.g00020.1.sm.mk, Zpz_sc00927.1.g00130.1.am.mk, Zpz_sc00983.1.g00080.1.am.mkhc, Zpz_sc00025.1.g00530.1.am.mk, Zpz_sc02009.1.g00080.1.sm.mkhc, Zpz_sc02100.1.g00080.1.sm.mk, Zpz_sc03941.1.g00030.1.sm.mkhc, Zpz_sc00125.1.g00110.1.sm.mkhc,
Zpz_sc00322.1.g00260.1.sm.mkhc, Zpz_sc00367.1.g00100.1.sm.mk, Zpz_sc04975.1.g00050.1.am.mk, Zpz_sc02256.1.g00030.1.sm.mkhc, Zpz_sc06741.1.g00010.1.sm.mk, Zpz_sc00421.1.g00020.1.sm.mk, Zpz_sc01146.1.g00080.1.am.mk, Zpz_sc00338.1.g00400.1.sm.mk, Zpz_sc00509.1.g00330.1.am.mk, Zpz_sc00050.1.g00880.1.sm.mk, Zpz_sc00368.1.g00010.1.am.mk, Zpz_sc00027.1.g00580.1.sm.mk, Zpz_sc07717.1.g00010.1.am.mk, Zpz_sc01504.1.g00080.1.am.mk, Zpz_sc02617.1.g00030.1.sm.mkhc, Zpz_sc01617.1.g00040.1.am.mk, Zpz_sc01537.1.g00020.1.sm.mk, Zpz_sc00636.1.g00090.1.sm.mk, Zpz_sc00339.1.g00130.1.sm.mkhc, Zpz_sc00030.1.g00770.1.sm.mk, Zpz_sc00032.1.g00370.1.sm.mk, Zpz_sc01812.1.g00060.1.am.mkhc, Zpz_sc01860.1.g00040.1.am.mk, Zpz_sc00002.1.g00770.1.am.mk, Zpz_sc00120.1.g00590.1.am.mk
